Pyruvate metabolism in Corynebacterium diphtheriae NCTC11397
Subsystem of EMBL GEMs Corynebacterium diphtheriae NCTC11397, a genome-scale metabolic model of Corynebacterium diphtheriae NCTC11397. It holds 9 reactions and 8 genes.
The model file names no subsystems; reactions are grouped by the subsystem or pathway that their identifiers have in BiGG, VMH, KEGG or MetaCyc, so a group may be only a fragment of its pathway.

1. Acetate kinase, EC 2.7.2.15
   Acetate + ATP ⇌ Acetyl phosphate + ADP  (cytosol)
   Genes: AT687_RS09880

2. Phosphotransacetylase, EC 2.3.1.8
   Acetyl-CoA + Phosphate ⇌ Acetyl phosphate + CoA  (cytosol)
   Genes: pta

3. (S)-Malate:(acceptor) oxidoreductase, EC 1.1.5.4
   FAD + L-Malate → FADH2 + Oxaloacetate  (cytosol)
   Genes: mqo

4. Oxaloacetate decarboxylase, EC 4.1.1.3
   H+ + Oxaloacetate → CO2 + Pyruvate  (cytosol)
   Genes: AT687_RS03255

5. Pyruvate formate lyase, EC 2.3.1.54
   CoA + Pyruvate → Acetyl-CoA + Formate  (cytosol)
   Genes: pflB or (pflA and pflB)

6. Succinyl-CoA:acetate CoA transferase, EC 2.8.3.18
   Acetate + Succinyl-CoA ⇌ Acetyl-CoA + Succinate  (cytosol)
   Genes: AT687_RS09280

7. D-Lactaldehyde NAD+ oxidoreductase (glutathione-formylating)
   Reduced glutathione + D-Lactaldehyde + NAD+ ⇌ H+ + (R)-S-Lactoylglutathione + NADH  (cytosol)

8. Alcohol dehydrogenase  reverse rxn  acetaldehyde   ethanol, EC 1.1.1.71
   Acetaldehyde + H+ + NADH → Ethanol + NAD+  (cytosol)
   Genes: adhP

9. Alcohol dehydrogenase (ethanol), EC 1.1.1.71
   Ethanol + NAD+ ⇌ Acetaldehyde + H+ + NADH  (cytosol)
   Genes: adhP

Genes: AT687_RS09880, adhP, mqo, AT687_RS03255, pflB, pflA, pta, AT687_RS09280